Path2Models BMID000000141615: Steroid degradation
Organism: Treponema paraluiscuniculi (strain Cuniculi A)
6 reactions.
The model assigns no subsystems; reactions are grouped by the KEGG pathway of their KEGG reaction, so a group may be only a fragment of its pathway. Arrows are two-way because the pipeline did not curate directions.

- H2O + 3-Hydroxy-5,9,17-trioxo-4,5:9,10-disecoandrosta-1(10),2-dien-4-oate ⇌ H(+) + 2-Hydroxy-cis-hex-2,4-dienoate + 9,17-dioxo-1,2,3,4,10,19-hexanorandrostan-5-oate in the intracellular. 4,5:9,10-diseco-3-hydroxy-5,9,17-trioxoandrosta-1(10),2-diene-4-oate hydrolase ( (2Z,4Z)-2-hydroxyhexa-2,4-dienoate-forming) (EC 3.7.1.17), no gene assigned. KEGG R09883.
- H(+) + 3-Hydroxy-5,9,17-trioxo-4,5:9,10-disecoandrosta-1(10),2-dien-4-oate ⇌ 3,4-dihydroxy-9,10-secoandrosta-1,3,5(10)-triene-9,17-dione + dioxygen in the intracellular. 3,4-Dihydroxy-9,10-secoandrosta-1,3,5(10)-triene-9,17-dione:oxygen 4,5-oxidoreductase (decyclizing) (EC 1.13.11.25), no gene assigned. KEGG R04597.
- H(+) + H2O + 3,4-dihydroxy-9,10-secoandrosta-1,3,5(10)-triene-9,17-dione + flavin mononucleotide ⇌ FMNH2 + dioxygen + 3-hydroxy-9,10-secoandrosta-1,3,5(10)-triene-9,17-dione in the intracellular. 3-hydroxy-9,10-secoandrosta-1,3,5(10)-triene-9,17-dione,FMNH2:oxygen oxidoreductase (EC 1.14.14.12), no gene assigned. KEGG R09819.
- 3-hydroxy-9,10-secoandrosta-1,3,5(10)-triene-9,17-dione ⇌ 9alpha-hydroxyandrosta-1,4-diene-3,17-dione in the intracellular. R09885, no gene assigned. KEGG R09885.
- H2O + 9alpha-hydroxyandrosta-1,4-diene-3,17-dione + NAD(+) ⇌ H(+) + NADH(2-) + androsta-1,4-diene-3,17-dione + dioxygen in the intracellular. androsta-1,4-diene-3,17-dione,NADH:oxygen oxidoreductase (9alpha-hydroxylating) (EC 1.14.13.142), no gene assigned. KEGG R09860.
- androstenedione + an oxidized electron acceptor ⇌ AH2 + androsta-1,4-diene-3,17-dione in the intracellular. androstenedione:acceptor Delta1-oxidoreductase (EC 1.3.99.4), no gene assigned. KEGG R09884.